Pathway: Folate biosynthesis - Yimella sp. cx-51
KEGG pathway yim00790
Organism: Yimella sp. cx-51 (Prokaryotes > Bacteria > Actinomycetota > Yimella)
The steps and any description are KEGG's general ones. This genome's genes are matched to them by orthology.
Class: Metabolism > Metabolism of cofactors and vitamins

Tetrahydrofolate biosynthesis, GTP => THF (module M00126, partly present)
(1) GTP => Formamidopyrimidine nucleoside triphosphate. GTP + H2O <=> Formamidopyrimidine nucleoside triphosphate (R00428, EC 3.5.4.16). Catalysed by GTP cyclohydrolase IA: folE (J5M86_02070).
(2) Formamidopyrimidine nucleoside triphosphate => 2,5-Diaminopyrimidine nucleoside triphosphate. Formamidopyrimidine nucleoside triphosphate + H2O <=> 2,5-Diaminopyrimidine nucleoside triphosphate + Formate (R05046, EC 3.5.4.16). Catalysed by GTP cyclohydrolase IA: folE.
(3) 2,5-Diaminopyrimidine nucleoside triphosphate <=> 2,5-Diamino-6-(5'-triphosphoryl-3',4'-trihydroxy-2'-oxopentyl)-amino-4-oxopyrimidine (R05048, EC 3.5.4.16). Catalysed by GTP cyclohydrolase IA: folE.
(4) 2,5-Diamino-6-(5'-triphosphoryl-3',4'-trihydroxy-2'-oxopentyl)-amino-4-oxopyrimidine => 7,8-Dihydroneopterin 3'-triphosphate. 7,8-Dihydroneopterin 3'-triphosphate + H2O <=> 2,5-Diamino-6-(5'-triphosphoryl-3',4'-trihydroxy-2'-oxopentyl)-amino-4-oxopyrimidine (R04639, EC 3.5.4.16). Catalysed by GTP cyclohydrolase IA: folE.
(5) 7,8-Dihydroneopterin 3'-triphosphate => Dihydroneopterin phosphate. Reaction R04638. No gene is listed for this step.
(6) Dihydroneopterin phosphate => 7,8-Dihydroneopterin. Reaction R04621. No gene is listed for this step.
(7) 7,8-Dihydroneopterin => 6-(Hydroxymethyl)-7,8-dihydropterin. 7,8-Dihydroneopterin <=> Glycolaldehyde + 6-(Hydroxymethyl)-7,8-dihydropterin (R03504, EC 4.1.2.25). Catalysed by dihydroneopterin aldolase / 2-amino-4-hydroxy-6-hydroxymethyldihydropteridine diphosphokinase: folK (J5M86_02080).
(8) 6-(Hydroxymethyl)-7,8-dihydropterin => 6-Hydroxymethyl-7,8-dihydropterin diphosphate. ATP + 6-(Hydroxymethyl)-7,8-dihydropterin <=> AMP + 6-Hydroxymethyl-7,8-dihydropterin diphosphate (R03503, EC 2.7.6.3). Catalysed by dihydroneopterin aldolase / 2-amino-4-hydroxy-6-hydroxymethyldihydropteridine diphosphokinase: folK.
(9) From the product of step 7: 6-(Hydroxymethyl)-7,8-dihydropterin => Dihydropteroate. 6-(Hydroxymethyl)-7,8-dihydropterin + 4-Aminobenzoate <=> Dihydropteroate + H2O (R03066, EC 2.5.1.15). Catalysed by dihydropteroate synthase: folP (J5M86_02075), folP (J5M86_05385).
(10) From the product of step 8: 6-Hydroxymethyl-7,8-dihydropterin diphosphate => Dihydropteroate. 6-Hydroxymethyl-7,8-dihydropterin diphosphate + 4-Aminobenzoate <=> Diphosphate + Dihydropteroate (R03067, EC 2.5.1.15). Catalysed by dihydropteroate synthase: folP.
(11) Dihydropteroate => Dihydrofolate. ATP + Dihydropteroate + L-Glutamate <=> ADP + Orthophosphate + Dihydrofolate (R02237, EC 6.3.2.12, 6.3.2.17). Catalysed by dihydrofolate synthase / folylpolyglutamate synthase: J5M86_09860.
(12) Dihydrofolate <=> Tetrahydrofolate. Tetrahydrofolate + NAD+ <=> Dihydrofolate + NADH + H+ (R00936, EC 1.5.1.3). Catalysed by dihydrofolate reductase: J5M86_09630. Alternatively: Tetrahydrofolate + NADP+ <=> Dihydrofolate + NADPH + H+ (R00939, EC 1.5.1.3). Catalysed by dihydrofolate reductase: J5M86_09630.

Molybdenum cofactor biosynthesis, GTP => molybdenum cofactor (module M00880, partly present)
(1) GTP => (8S)-3',8-Cyclo-7,8-dihydroguanosine 5'-triphosphate. GTP + S-Adenosyl-L-methionine + Reduced acceptor <=> (8S)-3',8-Cyclo-7,8-dihydroguanosine 5'-triphosphate + 5'-Deoxyadenosine + L-Methionine + Acceptor (R09394, EC 4.1.99.22). Catalysed by GTP 3',8-cyclase: moaA (J5M86_07125).
(2) (8S)-3',8-Cyclo-7,8-dihydroguanosine 5'-triphosphate => Precursor Z. (8S)-3',8-Cyclo-7,8-dihydroguanosine 5'-triphosphate + H2O <=> Precursor Z + Diphosphate (R11372, EC 4.6.1.17). Catalysed by cyclic pyranopterin monophosphate synthase: moaC (J5M86_03025).
(3) Precursor Z => Molybdopterin. Precursor Z + 2 Thiocarboxy-[sulfur-carrier protein] <=> Molybdopterin + 2 Sulfur-carrier protein (R09395, EC 2.8.1.12). Catalysed by molybdopterin synthase catalytic subunit: J5M86_10950.
(4) Molybdopterin => Adenylated molybdopterin. Reaction R09726. No gene is listed for this step.
(5) Adenylated molybdopterin => Molybdoenzyme molybdenum cofactor. Adenylated molybdopterin + Molybdate <=> Molybdoenzyme molybdenum cofactor + AMP + H2O (R09735, EC 2.10.1.1). Catalysed by molybdopterin molybdotransferase: J5M86_03020.

Further reactions
- Dihydrofolate <=> Folate. Dihydrofolate + NAD+ <=> Folate + NADH + H+ (R02235, EC 1.5.1.3). Catalysed by dihydrofolate reductase: J5M86_09630.
- Folate => Tetrahydrofolate. Tetrahydrofolate + 2 NAD+ <=> Folate + 2 NADH + 2 H+ (R00937, EC 1.5.1.3). Catalysed by dihydrofolate reductase: J5M86_09630.
- Tetrahydrofolate <=> THF-L-glutamate. ATP + Tetrahydrofolate + L-Glutamate <=> ADP + Orthophosphate + THF-L-glutamate (R00942, EC 6.3.2.17). Catalysed by dihydrofolate synthase / folylpolyglutamate synthase: J5M86_09860.
- Folate => Tetrahydrofolate. Tetrahydrofolate + 2 NADP+ <=> Folate + 2 NADPH + 2 H+ (R00940, EC 1.5.1.3). Catalysed by dihydrofolate reductase: J5M86_09630.
- Dihydrofolate <=> Folate. Dihydrofolate + NADP+ <=> Folate + NADPH + H+ (R02236, EC 1.5.1.3). Catalysed by dihydrofolate reductase: J5M86_09630.
- 4a-Hydroxytetrahydrobiopterin => Dihydrobiopterin. 4a-Hydroxytetrahydrobiopterin <=> Dihydrobiopterin + H2O (R04734, EC 4.2.1.96). Catalysed by 4a-hydroxytetrahydrobiopterin dehydratase: J5M86_01490.
- 7,8-Dihydrobiopterin => Tetrahydrobiopterin. Tetrahydrobiopterin + NADP+ <=> 7,8-Dihydrobiopterin + NADPH + H+ (R11765, EC 1.5.1.3). Catalysed by dihydrofolate reductase: J5M86_09630.
- Chorismate => 4-Amino-4-deoxychorismate. Chorismate + L-Glutamine <=> 4-Amino-4-deoxychorismate + L-Glutamate (R01716, EC 2.6.1.85). Catalysed by para-aminobenzoate synthetase component II: J5M86_00165; para-aminobenzoate synthetase component I: J5M86_08420.
- THF-polyglutamate <=> THF-polyglutamate. ATP + THF-polyglutamate(n) + L-Glutamate <=> ADP + Orthophosphate + THF-polyglutamate(n+1) (R04241, EC 6.3.2.17). Catalysed by dihydrofolate synthase / folylpolyglutamate synthase: J5M86_09860.
